FoxO signaling pathway - Papio anubis (olive baboon)
KEGG pathway panu04068
Organism: Papio anubis (olive baboon) (Eukaryotes > Animals > Mammals > Primates)
The steps and any description are KEGG's general ones. This genome's genes are matched to them by orthology.
Class: Environmental Information Processing > Signal transduction

The forkhead box O (FOXO) family of transcription factors regulates the expression of genes in cellular physiological events including apoptosis, cell-cycle control, glucose metabolism, oxidative stress resistance, and longevity. A central regulatory mechanism of FOXO proteins is phosphorylation by the serine-threonine kinase Akt/protein kinase B (Akt/PKB), downstream of phosphatidylinositol 3-kinase (PI3K), in response to insulin or several growth factors. Phosphorylation at three conserved residues results in the export of FOXO proteins from the nucleus to the cytoplasm, thereby decreasing expression of FOXO target genes. In contrast, the stress-activated c-Jun N-terminal kinase (JNK) and the energy sensing AMP-activated protein kinase (AMPK), upon oxidative and nutrient stress stimuli phosphorylate and activate FoxOs. Aside from PKB, JNK and AMPK, FOXOs are regulated by multiple players through several post-translational modifications, including phosphorylation, but also acetylation, methylation and ubiquitylation.

Interactions and regulation (reference wiring, genes placed by orthology):
- TGFB1/TGFB2/TGFB3 activates TGFBR1/TGFBR2.
- TGFBR1/TGFBR2 activates SMAD3.
- SMAD4 activates SMAD3.
- PRKAA2 group (PRKAA2, PRKAA1, PRKAB1, PRKAB2, PRKAG3, PRKAG2, PRKAG1) activates FOXO1 group (FOXO1, FOXO3, FOXO4, FOXO6) by phosphorylation.
- MAPK10/MAPK8/MAPK9 activates FOXO1 group by phosphorylation.
- STK4 activates FOXO1 group by phosphorylation.
- NLK inhibits FOXO1 group by phosphorylation.
- IGF1 activates IGF1R.
- IGF1R activates IRS1 group (IRS1, IRS2, IRS4, 101021880 [IRS3]).
- IRS1 group activates PIK3CD group (PIK3CD, PIK3CA, PIK3CB, PIK3R1, PIK3R3, PIK3R2).
- PIK3CD group activates Phosphatidylinositol-3,4,5-trisphosphate.
- Phosphatidylinositol-3,4,5-trisphosphate activates PDPK1.
- PDPK1 activates CHUK/IKBKB, AKT2/AKT3/AKT1 and SGK1/SGK2/101000053 [SGK3] by phosphorylation.
- SGK1/SGK2/101000053 [SGK3] inhibits FOXO1 group by phosphorylation.
- AKT2/AKT3/AKT1 activates CHUK/IKBKB by phosphorylation.
- AKT2/AKT3/AKT1 inhibits FOXO1 group by phosphorylation.
- CHUK/IKBKB inhibits FOXO1 group by phosphorylation.
- CHUK/IKBKB inhibits PTEN.
- PTEN inhibits Phosphatidylinositol-3,4,5-trisphosphate by dephosphorylation.
- INS activates INSR.
- INSR activates IRS1 group.
- SETD7 inhibits FOXO1 group by methylation.
- L-Glutamate activates GRM1.
- GRM1 binds HOMER2/HOMER3 and AGAP2.
- HOMER2/HOMER3 indirectly activates PIK3CD group.
- AGAP2 indirectly activates PIK3CD group.
- IL6 indirectly activates STAT3.
- STAT3 activates FOXO1 group.
- IL10 indirectly activates STAT3.
- 101001218 [CSNK1E] activates FOXO1 group by phosphorylation.
- MAPK12 group (MAPK12, MAPK11, MAPK14, MAPK13) activates FOXO1 group by phosphorylation.
- CDK2 inhibits FOXO1 group by phosphorylation.
- PRMT1 activates FOXO1 group by methylation.
- USP7 inhibits FOXO1 group.
- FOXO1 group induces expression of CCNB1 group (CCNB1, CCNB3, 101025984 [CCNB2], 116272568 [CCNB2]), CCND1/CCND2, CCNG2, CDKN2B, CDKN2D, CDKN1A, CDKN1B, RBL2, PLK1 group (PLK1, PLK2, PLK3, PLK4), GADD45G/GADD45B/GADD45A, FASLG, BCL2L11, TNFSF10, BCL6, BNIP3/101019608 [BNIP3]/101023749 [BNIP3], ATG12, GABARAPL1/GABARAPL2/GABARAP, CAT, SOD2, ATM, PCK2/PCK1, G6PC3/G6PC2/G6PC1, IL7R, KLF2, S1PR1/S1PR4, RAG1/RAG2, FBXO25/FBXO32 and DEPP1.
- EGF activates EGFR.
- EGFR activates GRB2.
- GRB2 activates SOS2/SOS1.
- SOS2/SOS1 activates HRAS/KRAS/NRAS.
- HRAS/KRAS/NRAS activates BRAF/RAF1/ARAF.
- BRAF/RAF1/ARAF activates MAP2K1/MAP2K2 by phosphorylation.
- MAP2K1/MAP2K2 activates MAPK3/MAPK1 by phosphorylation.
- MAPK3/MAPK1 inhibits FOXO1 group by phosphorylation.

Genes:
- IGF1R (100126735): insulin-like growth factor 1 receptor isoform X1 [K05087; EC 2.7.10.1]
- STK4 (100137163): serine/threonine-protein kinase 4 [K04411]
- AKT2 (100381179): RAC-beta serine/threonine-protein kinase [K04456; EC 2.7.11.1]
- IL6 (100381195): interleukin-6 precursor [K05405]
- PIK3R1 (100510873): phosphatidylinositol 3-kinase regulatory subunit alpha isoform X4 [K02649]
- TGFB3 (100997116): transforming growth factor beta-3 proprotein [K13377]
- PRKAG3 (100997156): 5'-AMP-activated protein kinase subunit gamma-3 isoform X1 [K07200]
- GADD45G (100997308): growth arrest and DNA damage-inducible protein GADD45 gamma [K04402]
- IL7R (100997339): interleukin-7 receptor subunit alpha [K05072]
- ATG12 (100997562): LOW QUALITY PROTEIN: ubiquitin-like protein ATG12 [K08336]
- AKT3 (100997634): RAC-gamma serine/threonine-protein kinase isoform X1 [K04456; EC 2.7.11.1]
- INS (100997985): insulin isoform X2 [K04526]
- CDKN2D (100998492): cyclin-dependent kinase 4 inhibitor D [K06623]
- USP7 (100998724): ubiquitin carboxyl-terminal hydrolase 7 isoform X1 [K11838; EC 3.4.19.12]
- CHUK (100998877): inhibitor of nuclear factor kappa-B kinase subunit alpha isoform X1 [K04467; EC 2.7.11.10]
- STAT3 (100998929): signal transducer and activator of transcription 3 isoform X9 [K04692]
- HOMER2 (100999335): homer protein homolog 2 isoform X4 [K15010]
- IRS1 (100999369): insulin receptor substrate 1 [K16172]
- CDKN1A (100999911): cyclin-dependent kinase inhibitor 1 [K06625]
- 101000053: serine/threonine-protein kinase Sgk3 isoform X1 [K13304; EC 2.7.11.1]
- SETD7 (101000127): histone-lysine N-methyltransferase SETD7 isoform X1 [K11431; EC 2.1.1.364]
- FASLG (101000210): tumor necrosis factor ligand superfamily member 6 [K04389]
- SKP2 (101000264): S-phase kinase-associated protein 2 isoform X1 [K03875]
- AKT1 (101000402): RAC-alpha serine/threonine-protein kinase isoform X1 [K04456; EC 2.7.11.1]
- RAG1 (101000449): V(D)J recombination-activating protein 1 [K10628; EC 2.3.2.27]
- SOD2 (101000707): superoxide dismutase [Mn], mitochondrial [K04564; EC 1.15.1.1]
- RAG2 (101000786): V(D)J recombination-activating protein 2 [K10988]
- MAPK12 (101001103): mitogen-activated protein kinase 12 isoform X2 [K04441; EC 2.7.11.24]
- 101001218: casein kinase I isoform X2 [K08960; EC 2.7.11.1]
- CDKN1B (101001461): cyclin-dependent kinase inhibitor 1B [K06624]
- PRKAB1 (101002160): 5'-AMP-activated protein kinase subunit beta-1 isoform X1 [K07199]
- PIK3CD (101002278): LOW QUALITY PROTEIN: phosphatidylinositol 4,5-bisphosphate 3-kinase catalytic subunit delta isoform [K00922; EC 2.7.1.153]
- MAPK11 (101002393): mitogen-activated protein kinase 11 [K04441; EC 2.7.11.24]
- CREBBP (101002586): CREB-binding protein isoform X5 [K04498; EC 2.3.1.48]
- GRB2 (101002675): growth factor receptor-bound protein 2 [K04364]
- PIK3R3 (101002971): phosphatidylinositol 3-kinase regulatory subunit gamma isoform X1 [K02649]
- HRAS (101002992): GTPase HRas isoform X2 [K02833]
- EGFR (101003588): epidermal growth factor receptor isoform X1 [K04361; EC 2.7.10.1]
- G6PC3 (101003602): glucose-6-phosphatase 3 isoform X1 [K01084; EC 3.1.3.9]
- CCNG2 (101003612): cyclin-G2 isoform X2 [K10146]
- SOS2 (101003749): son of sevenless homolog 2 isoform X1 [K03099]
- MAP2K2 (101004074): dual specificity mitogen-activated protein kinase kinase 2 isoform X1 [K04369; EC 2.7.12.2]
- CCND2 (101004371): G1/S-specific cyclin-D2 [K10151]
- PLK2 (101004903): serine/threonine-protein kinase PLK2 [K08861; EC 2.7.11.21]
- PIK3CA (101004976): phosphatidylinositol 4,5-bisphosphate 3-kinase catalytic subunit alpha isoform isoform X1 [K00922; EC 2.7.1.153]
- MAPK10 (101005010): mitogen-activated protein kinase 10 isoform X3 [K04440; EC 2.7.11.24]
- FOXG1 (101005034): forkhead box protein G1 [K09385]
- SGK2 (101005407): serine/threonine-protein kinase Sgk2 isoform X2 [K13303; EC 2.7.11.1]
- GRM1 (101005483): metabotropic glutamate receptor 1 isoform X1 [K04603]
- PRKAA2 (101005652): 5'-AMP-activated protein kinase catalytic subunit alpha-2 [K07198; EC 2.7.11.31]
- NLK (101006391): serine/threonine-protein kinase NLK isoform X1 [K04468; EC 2.7.11.24]
- PDPK1 (101006436): 3-phosphoinositide-dependent protein kinase 1 [K06276; EC 2.7.11.1]
- TGFB1 (101006627): transforming growth factor beta-1 proprotein isoform X1 [K13375]
- SIRT1 (101006670): NAD-dependent protein deacetylase sirtuin-1 isoform X1 [K11411; EC 2.3.1.286]
- MAPK3 (101006756): mitogen-activated protein kinase 3 isoform X1 [K04371; EC 2.7.11.24]
- PRKAG2 (101006845): 5'-AMP-activated protein kinase subunit gamma-2 isoform X8 [K07200]
- AGAP2 (101007472): arf-GAP with GTPase, ANK repeat and PH domain-containing protein 2 isoform X1 [K17848]
- FOXO4 (101007559): forkhead box protein O4 [K12358]
- CCNB1 (101007909): G2/mitotic-specific cyclin-B1 [K05868]
- RBL2 (101008150): retinoblastoma-like protein 2 isoform X1 [K16332]
- G6PC2 (101008313): LOW QUALITY PROTEIN: glucose-6-phosphatase 2 [K01084; EC 3.1.3.9]
- MAP2K1 (101008394): dual specificity mitogen-activated protein kinase kinase 1 isoform X1 [K04368; EC 2.7.12.2]
- PIK3CB (101008699): phosphatidylinositol 4,5-bisphosphate 3-kinase catalytic subunit beta isoform isoform X1 [K00922; EC 2.7.1.153]
- RAF1 (101009029): RAF proto-oncogene serine/threonine-protein kinase isoform X1 [K04366; EC 2.7.11.1]
- PLK1 (101009200): serine/threonine-protein kinase PLK1 [K06631; EC 2.7.11.21]
- TGFB2 (101009253): transforming growth factor beta-2 proprotein isoform X2 [K13376]
- PIK3R2 (101009981): phosphatidylinositol 3-kinase regulatory subunit beta [K02649]
- IGF1 (101010276): insulin-like growth factor I isoform X2 [K05459]
- BCL2L11 (101010652): bcl-2-like protein 11 isoform X1 [K16341]
- PLK4 (101010952): serine/threonine-protein kinase PLK4 [K08863; EC 2.7.11.21]
- GABARAPL1 (101011002): gamma-aminobutyric acid receptor-associated protein-like 1 [K08341]
- IRS2 (101011176): insulin receptor substrate 2 [K07187]
- BNIP3 (101011570): LOW QUALITY PROTEIN: BCL2/adenovirus E1B 19 kDa protein-interacting protein 3 [K15464]
- MAPK1 (101012041): mitogen-activated protein kinase 1 [K04371; EC 2.7.11.24]
- GADD45B (101012106): growth arrest and DNA damage-inducible protein GADD45 beta isoform X2 [K04402]
- INSR (101012351): insulin receptor [K04527; EC 2.7.10.1]
- PRKAB2 (101013013): 5'-AMP-activated protein kinase subunit beta-2 isoform X1 [K07199]
- SMAD3 (101013089): mothers against decapentaplegic homolog 3 isoform X1 [K23605]
- PRKAA1 (101013448): 5'-AMP-activated protein kinase catalytic subunit alpha-1 isoform X1 [K07198; EC 2.7.11.31]
- CAT (101013655): LOW QUALITY PROTEIN: catalase [K03781; EC 1.11.1.6]
- S1PR1 (101013750): sphingosine 1-phosphate receptor 1 [K04288]
- CDKN2B (101014127): cyclin-dependent kinase 4 inhibitor B [K04685]
- PCK2 (101014172): phosphoenolpyruvate carboxykinase [GTP], mitochondrial isoform X1 [K01596; EC 4.1.1.32]
- PRKAG1 (101014322): 5'-AMP-activated protein kinase subunit gamma-1 isoform X1 [K07200]
- FBXO25 (101014774): F-box only protein 25 isoform X3 [K10305]
- GADD45A (101014806): growth arrest and DNA damage-inducible protein GADD45 alpha [K04402]
- FBXO32 (101015024): F-box only protein 32 [K10305]
- PCK1 (101015152): phosphoenolpyruvate carboxykinase, cytosolic [GTP] isoform X1 [K01596; EC 4.1.1.32]
- FOXO6 (101015293): forkhead box protein O6 [K17847]
- PRMT1 (101015356): protein arginine N-methyltransferase 1 isoform X1 [K11434; EC 2.1.1.319]
- G6PC1 (101015676): glucose-6-phosphatase [K01084; EC 3.1.3.9]
- IKBKB (101016447): inhibitor of nuclear factor kappa-B kinase subunit beta isoform X5 [K07209; EC 2.7.11.10]
- TGFBR1 (101016512): TGF-beta receptor type-1 isoform X2 [K04674; EC 2.7.11.30]
- PTEN (101016586): phosphatidylinositol 3,4,5-trisphosphate 3-phosphatase and dual-specificity protein phosphatase PTEN isoform X1 [K01110; EC 3.1.3.16, 3.1.3.48, 3.1.3.67]
- TNFSF10 (101016626): tumor necrosis factor ligand superfamily member 10 [K04721]
- MDM2 (101016712): E3 ubiquitin-protein ligase Mdm2 isoform X1 [K06643; EC 2.3.2.27]
- FOXO1 (101017109): forkhead box protein O1 [K07201]
- SGK1 (101017114): serine/threonine-protein kinase Sgk1 isoform X3 [K13302; EC 2.7.11.1]
- KRAS (101017528): GTPase KRas isoform X2 [K07827]
- KLF2 (101017830): Krueppel-like factor 2 [K17845]
- BCL6 (101019119): B-cell lymphoma 6 protein isoform X1 [K15618]
- SMAD4 (101019266): mothers against decapentaplegic homolog 4 [K04501]
- 101019608: BCL2/adenovirus E1B 19 kDa protein-interacting protein 3 [K15464]
- ARAF (101019640): serine/threonine-protein kinase A-Raf [K08845; EC 2.7.11.1]
- MAPK8 (101019884): mitogen-activated protein kinase 8 isoform X1 [K04440; EC 2.7.11.24]
- CCND1 (101019923): G1/S-specific cyclin-D1 [K04503]
- S1PR4 (101020320): sphingosine 1-phosphate receptor 4 [K04293]
- GABARAPL2 (101020446): gamma-aminobutyric acid receptor-associated protein-like 2 isoform X4 [K08341]
- PLK3 (101020739): serine/threonine-protein kinase PLK3 isoform X1 [K08862; EC 2.7.11.21]
- ATM (101021695): serine-protein kinase ATM isoform X1 [K04728; EC 2.7.11.1]
- SLC2A4 (101021830): solute carrier family 2, facilitated glucose transporter member 4 [K07191]
- 101021880: insulin receptor substrate 3 [K17445]
- SOS1 (101022024): son of sevenless homolog 1 isoform X1 [K03099]
- MAPK9 (101022320): mitogen-activated protein kinase 9 isoform X1 [K04440; EC 2.7.11.24]
- FOXO3 (101022550): LOW QUALITY PROTEIN: forkhead box protein O3 [K09408]
- BRAF (101022780): serine/threonine-protein kinase B-raf isoform X1 [K04365; EC 2.7.11.1]
- TGFBR2 (101023107): TGF-beta receptor type-2 isoform X2 [K04388; EC 2.7.11.30]
- 101023749: BCL2/adenovirus E1B 19 kDa protein-interacting protein 3 [K15464]
- MAPK14 (101024189): mitogen-activated protein kinase 14 isoform X1 [K04441; EC 2.7.11.24]
- IL10 (101024270): interleukin-10 [K05443]
- HOMER3 (101024667): homer protein homolog 3 [K15010]
- MAPK13 (101024771): mitogen-activated protein kinase 13 [K04441; EC 2.7.11.24]
- CCNB3 (101024929): G2/mitotic-specific cyclin-B3 isoform X1 [K21771]
- GABARAP (101025519): gamma-aminobutyric acid receptor-associated protein [K08341]
- CDK2 (101025892): cyclin-dependent kinase 2 isoform X2 [K02206; EC 2.7.11.22]
- 101025984: G2/mitotic-specific cyclin-B2 [K21770]
- DEPP1 (101026002): protein DEPP1 [K27679]
- NRAS (101026253): GTPase NRas isoform X2 [K07828]
- EGF (101026665): LOW QUALITY PROTEIN: pro-epidermal growth factor [K04357]
- IRS4 (101027041): insulin receptor substrate 4 isoform X1 [K17446]
- EP300 (101027061): histone acetyltransferase p300 isoform X1 [K04498; EC 2.3.1.48]
- 116272568: G2/mitotic-specific cyclin-B2 [K21770]

Compounds on the reference map, across all species:
ADP; AMP; L-Glutamate; D-Glucose; Phosphatidylinositol-3,4,5-trisphosphate

Related pathways:
- Glycolysis / Gluconeogenesis; Citrate cycle (TCA cycle); Oxidative phosphorylation; MAPK signaling pathway; Cell cycle; Ubiquitin mediated proteolysis; Autophagy - animal; PI3K-Akt signaling pathway; Apoptosis; TGF-beta signaling pathway; JAK-STAT signaling pathway; Insulin signaling pathway
